EMBL GEMs Paenibacillus donghaensis KCTC 13049: Transport, Inner Membrane
Organism: Paenibacillus donghaensis KCTC 13049
129 reactions and 75 genes.
The model file names no subsystems; reactions are grouped by the subsystem or pathway that their identifiers have in BiGG, VMH, KEGG or MetaCyc, so a group may be only a fragment of its pathway.

1. 1,2 diacylglycerol transport via flipping (periplasm to cytoplasm, n-C12:0)
   1,2-Diacyl-sn-glycerol (didodecanoyl, n-C12:0) [periplasm] => 1,2-Diacyl-sn-glycerol (didodecanoyl, n-C12:0) [cytosol]

2. 1,2 diacylglycerol transport via flipping (periplasm to cytoplasm, n-C14:0)
   1,2-Diacyl-sn-glycerol (ditetradecanoyl, n-C14:0) [periplasm] => 1,2-Diacyl-sn-glycerol (ditetradecanoyl, n-C14:0) [cytosol]

3. 1,2 diacylglycerol transport via flipping (periplasm to cytoplasm, n-C14:1)
   1,2-Diacyl-sn-glycerol (ditetradec-7-enoyl, n-C14:1) [periplasm] => 1,2-Diacyl-sn-glycerol (ditetradec-7-enoyl, n-C14:1) [cytosol]

4. 1,2 diacylglycerol transport via flipping (periplasm to cytoplasm, n-C16:0)
   1,2-Diacyl-sn-glycerol (dihexadecanoyl, n-C16:0) [periplasm] => 1,2-Diacyl-sn-glycerol (dihexadecanoyl, n-C16:0) [cytosol]

5. 1,2 diacylglycerol transport via flipping (periplasm to cytoplasm, n-C16:1)
   1,2-Diacyl-sn-glycerol (dihexadec-9-enoyl, n-C16:1) [periplasm] => 1,2-Diacyl-sn-glycerol (dihexadec-9-enoyl, n-C16:1) [cytosol]

6. 1,2 diacylglycerol transport via flipping (periplasm to cytoplasm, n-C18:0)
   1,2-Diacyl-sn-glycerol (dioctadecanoyl, n-C18:0) [periplasm] => 1,2-Diacyl-sn-glycerol (dioctadecanoyl, n-C18:0) [cytosol]

7. 1,2 diacylglycerol transport via flipping (periplasm to cytoplasm, n-C18:1)
   1,2-Diacyl-sn-glycerol (dioctadec-11-enoyl, n-C18:1) [periplasm] => 1,2-Diacyl-sn-glycerol (dioctadec-11-enoyl, n-C18:1) [cytosol]

8. 1,4-alpha-D-glucan transport via ABC system (periplasm)
   ATP [cytosol] + H2O [cytosol] + 1,4-alpha-D-glucan [periplasm] => 1,4-alpha-D-glucan [cytosol] + ADP [cytosol] + H+ [cytosol] + Phosphate [cytosol]

9. 2-Acyl-sn-glycero-3-phosphoethanolamine (n-C14:1) transporter via facilitated diffusion (periplasm)
   2-Acyl-sn-glycero-3-phosphoethanolamine (n-C14:1) [periplasm] => 2-Acyl-sn-glycero-3-phosphoethanolamine (n-C14:1) [cytosol]

10. 2-Acyl-sn-glycero-3-phosphoethanolamine (n-C16:0) transporter via facilitated diffusion (periplasm)
   2-Acyl-sn-glycero-3-phosphoethanolamine (n-C16:0) [periplasm] => 2-Acyl-sn-glycero-3-phosphoethanolamine (n-C16:0) [cytosol]

11. 2-Acyl-sn-glycero-3-phosphoethanolamine (n-C18:0) transporter via facilitated diffusion (periplasm)
   2-Acyl-sn-glycero-3-phosphoethanolamine (n-C18:0) [periplasm] => 2-Acyl-sn-glycero-3-phosphoethanolamine (n-C18:0) [cytosol]

12. 2-Acyl-sn-glycero-3-phosphoglycerol (n-C14:0) transporter via facilitated diffusion (periplasm)
   2-Acyl-sn-glycero-3-phosphoglycerol (n-C14:0) [periplasm] => 2-Acyl-sn-glycero-3-phosphoglycerol (n-C14:0) [cytosol]

13. 2-Acyl-sn-glycero-3-phosphoglycerol (n-C14:1) transporter via facilitated diffusion (periplasm)
   2-Acyl-sn-glycero-3-phosphoglycerol (n-C14:1) [periplasm] => 2-Acyl-sn-glycero-3-phosphoglycerol (n-C14:1) [cytosol]

14. 2-Acyl-sn-glycero-3-phosphoglycerol (n-C16:0) transporter via facilitated diffusion (periplasm)
   2-Acyl-sn-glycero-3-phosphoglycerol (n-C16:0) [periplasm] => 2-Acyl-sn-glycero-3-phosphoglycerol (n-C16:0) [cytosol]

15. 2-Acyl-sn-glycero-3-phosphoglycerol (n-C16:1) transporter via facilitated diffusion (periplasm)
   2-Acyl-sn-glycero-3-phosphoglycerol (n-C16:1) [periplasm] => 2-Acyl-sn-glycero-3-phosphoglycerol (n-C16:1) [cytosol]

16. 2-Acyl-sn-glycero-3-phosphoglycerol (n-C18:1) transporter via facilitated diffusion (periplasm)
   2-Acyl-sn-glycero-3-phosphoglycerol (n-C18:1) [periplasm] => 2-Acyl-sn-glycero-3-phosphoglycerol (n-C18:1) [cytosol]

17. 2DHGLCNkt tpp
   H+ [periplasm] + 2-Dehydro-D-gluconate [periplasm] => H+ [cytosol] + 2-Dehydro-D-gluconate [cytosol]
   Genes: WP_087914792.1

18. 3,4DHBZ1t LPAREN pp RPAREN
   H+ [periplasm] + 3,4-Dihydroxybenzoate [periplasm] <=> H+ [cytosol] + 3,4-Dihydroxybenzoate [cytosol]
   Genes: WP_087915722.1

19. 3OXOADPt LPAREN pp RPAREN
   H+ [periplasm] + 3-Oxoadipate [periplasm] <=> H+ [cytosol] + 3-Oxoadipate [cytosol]

20. 4-hydroxybenzoaldehyde transport in via proton symport  (periplasm)
   H+ [periplasm] + 4-Hydroxybenzaldehyde [periplasm] => H+ [cytosol] + 4-Hydroxybenzaldehyde [cytosol]

21. 4 hydroxyphenylacetate transport in via proton symport periplasm
   H+ [periplasm] + 4-Hydroxyphenylacetate [periplasm] => H+ [cytosol] + 4-Hydroxyphenylacetate [cytosol]
   Genes: WP_087914792.1 or WP_087917309.1

22. Acetate reversible transport via proton symport (periplasm)
   Acetate [periplasm] + H+ [periplasm] <=> Acetate [cytosol] + H+ [cytosol]

23. Adenine transport via proton symport (reversible) (periplasm)
   Adenine [periplasm] + H+ [periplasm] <=> Adenine [cytosol] + H+ [cytosol]
   Genes: WP_087919529.1

24. D-alanyl-D-alanine (DalaDala) transport via ABC system (periplasm)
   ATP [cytosol] + H2O [cytosol] + D-Alanyl-D-alanine [periplasm] => ADP [cytosol] + D-Alanyl-D-alanine [cytosol] + H+ [cytosol] + Phosphate [cytosol]
   Genes: (WP_087914185.1 and WP_087915220.1 and WP_087917055.1 and WP_087917056.1 and WP_087920350.1) or (WP_087914185.1 and WP_087915371.1 and WP_087917055.1 and WP_087917056.1 and WP_087920350.1) or (WP_087915380.1 and WP_087920000.1 and WP_087920001.1 and WP_087920002.1 and WP_087920003.1) or (WP_087915380.1 and WP_087920001.1 and WP_087920002.1 and WP_087920003.1 and WP_087920519.1)

25. L-alanine transport in via proton symport (periplasm)
   L-Alanine [periplasm] + H+ [periplasm] => L-Alanine [cytosol] + H+ [cytosol]
   Genes: WP_087914200.1 or WP_087919790.1

26. L-arabinose transport via proton antiport (periplasm)
   L-Arabinose [cytosol] + H+ [periplasm] => H+ [cytosol] + L-Arabinose [periplasm]
   Genes: WP_087918661.1 or WP_087918667.1

27. L-arginine transport via ABC system (periplasm), EC 3.6.3.21
   ATP [cytosol] + H2O [cytosol] + L-Arginine [periplasm] => ADP [cytosol] + L-Arginine [cytosol] + H+ [cytosol] + Phosphate [cytosol]
   Genes: WP_087919939.1 and WP_087920582.1

28. Arsenite transporter via sodium antiport (periplasm)
   Arsenite [cytosol] + Sodium [periplasm] => Sodium [cytosol] + Arsenite [periplasm]
   Genes: WP_087913897.1

29. L-aspartate transport in via proton symport (periplasm)
   L-Aspartate [periplasm] + H+ [periplasm] => L-Aspartate [cytosol] + H+ [cytosol]

30. Beta-alanine transport in via proton symport (periplasm)
   Beta-Alanine [periplasm] + H+ [periplasm] => Beta-Alanine [cytosol] + H+ [cytosol]
   Genes: WP_087914200.1 or WP_087919790.1

31. Benzaldehyde transport in via proton symport (periplasm)
   H+ [periplasm] + Benzaldehyde [periplasm] => H+ [cytosol] + Benzaldehyde [cytosol]

32. Benzoate transport in via proton symport (periplasm)
   H+ [periplasm] + Benzoate [periplasm] => H+ [cytosol] + Benzoate [cytosol]
   Genes: WP_087915722.1

33. Cellobiose transport via PEPPyr PTS
   Phosphoenolpyruvate [cytosol] + Cellobiose [extracellular space] => Pyruvate [cytosol] + 6pgg c [cytosol]
   Genes: (WP_087914008.1 and WP_087915563.1 and WP_087920112.1) or (WP_087914008.1 and WP_087915561.1 and WP_087915563.1 and WP_087917304.1 and WP_087920112.1)

34. L-Cysteinylglycine (Cys-Gly) transport via ABC system (periplasm)
   ATP [cytosol] + H2O [cytosol] + Cys-Gly [periplasm] => ADP [cytosol] + Cys-Gly [cytosol] + H+ [cytosol] + Phosphate [cytosol]
   Genes: (WP_087915380.1 and WP_087920000.1 and WP_087920001.1 and WP_087920002.1 and WP_087920003.1) or (WP_087915380.1 and WP_087920001.1 and WP_087920002.1 and WP_087920003.1 and WP_087920519.1)

35. CO2 transporter via diffusion (periplasm)
   CO2 [periplasm] <=> CO2 [cytosol]
   Genes: none (spontaneous)

36. Chromate transport via ABC system (periplasm)
   ATP [cytosol] + H2O [cytosol] + Chromate [periplasm] => ADP [cytosol] + H+ [cytosol] + Phosphate [cytosol] + Chromate [cytosol]
   Genes: WP_087913607.1 and WP_087919317.1 and WP_087919318.1 and WP_087919319.1

37. D-alanine transport in via proton symport (periplasm)
   D-Alanine [periplasm] + H+ [periplasm] => D-Alanine [cytosol] + H+ [cytosol]
   Genes: WP_087914200.1 or WP_087919790.1

38. D-arabinose transport via proton antiport (periplasm)
   H+ [periplasm] + D Arabinose [cytosol] => H+ [cytosol] + D Arabinose [periplasm]
   Genes: WP_087918661.1 or WP_087918667.1 or WP_087918795.1

39. 2-dehydro-3-deoxy-D-gluconate transport via proton symport, reversible (periplasm)
   2-Dehydro-3-deoxy-D-gluconate [periplasm] + H+ [periplasm] <=> 2-Dehydro-3-deoxy-D-gluconate [cytosol] + H+ [cytosol]
   Genes: WP_087919183.1

40. D-lactate transport via proton symport (periplasm)
   H+ [periplasm] + D-Lactate [periplasm] <=> H+ [cytosol] + D-Lactate [cytosol]
   Genes: WP_087913533.1

41. D-serine transport in via proton symport (periplasm)
   H+ [periplasm] + D-Serine [periplasm] => H+ [cytosol] + D-Serine [cytosol]
   Genes: WP_087914200.1 or WP_087919790.1

42. Ethanesulfonate transport via ABC system (periplasm)
   ATP [cytosol] + H2O [cytosol] + Ethanesulfonate [periplasm] => ADP [cytosol] + Ethanesulfonate [cytosol] + H+ [cytosol] + Phosphate [cytosol]
   Genes: WP_087917454.1 and WP_087918602.1 and WP_087920451.1

43. Ethanol reversible transport via diffusion (periplasm)
   Ethanol [periplasm] <=> Ethanol [cytosol]
   Genes: none (spontaneous)

44. Fatty-acid--CoA ligase (isovalerate transport via vectoral Co-A coupling)
   ATP [cytosol] + Coenzyme A [cytosol] + H+ [periplasm] + 3-Methylbutanoic acid [periplasm] => AMP [cytosol] + H+ [cytosol] + Diphosphate [cytosol] + Isovaleryl-CoA [cytosol]

45. Iron (II) transport via ABC system (GTP) (periplasm)
   GTP [cytosol] + H2O [cytosol] + Fe2+ [periplasm] => Fe2+ [cytosol] + GDP [cytosol] + H+ [cytosol] + Phosphate [cytosol]
   Genes: WP_087915930.1

46. Iron (III) transport via ABC system (GTP) (periplasm)
   GTP [cytosol] + H2O [cytosol] + Fe3+ [periplasm] => Fe3+ [cytosol] + GDP [cytosol] + H+ [cytosol] + Phosphate [cytosol]
   Genes: WP_087915930.1

47. Enterochelin transport2 via ABC system periplasm
   ATP [cytosol] + Enterochelin [cytosol] + H2O [cytosol] => ADP [cytosol] + H+ [cytosol] + Phosphate [cytosol] + Enterochelin [periplasm]
   Genes: WP_087917080.1

48. Formamide transport
   Formamide [cytosol] <=> Formamide [periplasm]

49. Fructoselysine transport via proton symport (periplasm)
   Fructoselysine [periplasm] + H+ [periplasm] => Fructoselysine [cytosol] + H+ [cytosol]

50. Sn-glycerol-3-phosphoethanolamine transport via ABC system (periplasm)
   ATP [cytosol] + H2O [cytosol] + Sn-Glycero-3-phosphoethanolamine [periplasm] => ADP [cytosol] + Sn-Glycero-3-phosphoethanolamine [cytosol] + H+ [cytosol] + Phosphate [cytosol]
   Genes: WP_087914446.1 and WP_087915125.1 and WP_087915449.1 and WP_087919171.1

51. Sn-glycerol-3-phosphoglycerol transport via ABC system (periplasm)
   ATP [cytosol] + H2O [cytosol] + Glycerophosphoglycerol [periplasm] => ADP [cytosol] + Glycerophosphoglycerol [cytosol] + H+ [cytosol] + Phosphate [cytosol]
   Genes: WP_087914446.1 and WP_087915125.1 and WP_087915449.1 and WP_087919171.1

52. D-galacturonate transport via proton symport, reversible (periplasm)
   D-Galacturonate [periplasm] + H+ [periplasm] <=> D-Galacturonate [cytosol] + H+ [cytosol]
   Genes: WP_087915109.1 or WP_087919341.1

53. D-glucuronate transport via proton symport, reversible (periplasm)
   D-Glucuronate [periplasm] + H+ [periplasm] <=> D-Glucuronate [cytosol] + H+ [cytosol]
   Genes: WP_087915109.1 or WP_087919183.1 or WP_087919341.1

54. L-glutamine transport via ABC system (periplasm), EC 3.6.3.21
   ATP [cytosol] + H2O [cytosol] + L-Glutamine [periplasm] => ADP [cytosol] + L-Glutamine [cytosol] + H+ [cytosol] + Phosphate [cytosol]
   Genes: WP_087919939.1 and WP_087920582.1

55. Sn-Glycerol 2-phosphate transport via ABC system (periplasm)
   ATP [cytosol] + H2O [cytosol] + Glycerol 2-phosphate [periplasm] => ADP [cytosol] + Glycerol 2-phosphate [cytosol] + H+ [cytosol] + Phosphate [cytosol]
   Genes: WP_087914446.1 and WP_087915125.1 and WP_087915449.1 and WP_087919171.1

56. Sn-Glycerol 3-phosphate transport via ABC system (periplasm), EC 3.6.3.20
   ATP [cytosol] + H2O [cytosol] + Glycerol 3-phosphate [periplasm] => ADP [cytosol] + Glycerol 3-phosphate [cytosol] + H+ [cytosol] + Phosphate [cytosol]
   Genes: WP_087914446.1 and WP_087915125.1 and WP_087915449.1 and WP_087919171.1

57. Glycolate transport via proton symport, reversible (periplasm)
   Glycolate [periplasm] + H+ [periplasm] <=> Glycolate [cytosol] + H+ [cytosol]
   Genes: WP_087913533.1

58. Glycerol transport via channel (periplasm)
   Glycerol [cytosol] <=> Glycerol [periplasm]
   Genes: none (spontaneous)

59. Glycine transport in via proton symport (periplasm)
   Glycine [periplasm] + H+ [periplasm] => Glycine [cytosol] + H+ [cytosol]
   Genes: WP_087914200.1 or WP_087919790.1

60. Guanine transport in via proton symport (periplasm)
   Guanine [periplasm] + H+ [periplasm] => Guanine [cytosol] + H+ [cytosol]
   Genes: WP_087917680.1

61. H2O transport via diffusion (periplasm)
   H2O [periplasm] <=> H2O [cytosol]
   Genes: none (spontaneous)

62. Hydrogen transport diffusion (periplasm)
   H2 [periplasm] <=> H2 [cytosol]
   Genes: none (spontaneous)

63. L-histidine transport via ABC system (periplasm), EC 3.6.3.21
   ATP [cytosol] + H2O [cytosol] + L-Histidine [periplasm] => ADP [cytosol] + H+ [cytosol] + L-Histidine [cytosol] + Phosphate [cytosol]
   Genes: WP_087919939.1 and WP_087920582.1

64. L-histidine reversible transport via proton symport (periplasm)
   H+ [periplasm] + L-Histidine [periplasm] <=> H+ [cytosol] + L-Histidine [cytosol]
   Genes: WP_087914200.1

65. Hypoxanthine transport in via proton symport (periplasm)
   H+ [periplasm] + Hypoxanthine [periplasm] => H+ [cytosol] + Hypoxanthine [cytosol]
   Genes: WP_087917680.1

66. Isethionate transport via ABC system (periplasm)
   ATP [cytosol] + H2O [cytosol] + Isethionic acid [periplasm] => ADP [cytosol] + H+ [cytosol] + Isethionic acid [cytosol] + Phosphate [cytosol]
   Genes: WP_087917454.1 and WP_087918602.1 and WP_087920451.1

67. Lactose transport via proton aniport (periplasm)
   Lactose [cytosol] + H+ [periplasm] => H+ [cytosol] + Lactose [periplasm]
   Genes: WP_087918661.1 or WP_087918667.1

68. Maltohexaose transport via ABC system (periplasm)
   ATP [cytosol] + H2O [cytosol] + Maltohexaose [periplasm] => ADP [cytosol] + H+ [cytosol] + Maltohexaose [cytosol] + Phosphate [cytosol]

69. Methanol reversible transport via diffusion (periplasm)
   Methanol [periplasm] <=> Methanol [cytosol]
   Genes: none (spontaneous)

70. Methanesulfonate transport via ABC system (periplasm)
   ATP [cytosol] + H2O [cytosol] + Methanesulfonate [periplasm] => ADP [cytosol] + H+ [cytosol] + Methanesulfonate [cytosol] + Phosphate [cytosol]
   Genes: WP_087917454.1 and WP_087918602.1 and WP_087920451.1

71. Nickel transport out via antiport (periplasm)
   Nickel [cytosol] + H+ [periplasm] + Potassium [periplasm] => H+ [cytosol] + Potassium [cytosol] + Nickel [periplasm]

72. Oxalate:Formate antiporter (periplasm)
   Formate [cytosol] + Oxalate [periplasm] <=> Oxalate [cytosol] + Formate [periplasm]
   Genes: WP_087919254.1

73. Phosphatidate transport via ABC system (n-C12:0, periplasm)
   ATP [cytosol] + H2O [cytosol] + 1,2-didodecanoyl-sn-glycerol 3-phosphate [cytosol] => ADP [cytosol] + H+ [cytosol] + Phosphate [cytosol] + 1,2-didodecanoyl-sn-glycerol 3-phosphate [periplasm]
   Genes: WP_087913618.1 or WP_087914139.1 or WP_087916127.1 or WP_087917079.1

74. Phosphatidate transport via ABC system (n-C14:0, periplasm)
   ATP [cytosol] + H2O [cytosol] + 1,2-ditetradecanoyl-sn-glycerol 3-phosphate [cytosol] => ADP [cytosol] + H+ [cytosol] + Phosphate [cytosol] + 1,2-ditetradecanoyl-sn-glycerol 3-phosphate [periplasm]
   Genes: WP_087913618.1 or WP_087914139.1 or WP_087916127.1 or WP_087917079.1

75. Phosphatidate transport via ABC system (n-C14:1, periplasm)
   ATP [cytosol] + H2O [cytosol] + 1,2-ditetradec-7-enoyl-sn-glycerol 3-phosphate [cytosol] => ADP [cytosol] + H+ [cytosol] + Phosphate [cytosol] + 1,2-ditetradec-7-enoyl-sn-glycerol 3-phosphate [periplasm]
   Genes: WP_087913618.1 or WP_087914139.1 or WP_087916127.1 or WP_087917079.1

76. Phosphatidate transport via ABC system (n-C16:0, periplasm)
   ATP [cytosol] + H2O [cytosol] + 1,2-dihexadecanoyl-sn-glycerol 3-phosphate [cytosol] => ADP [cytosol] + H+ [cytosol] + Phosphate [cytosol] + 1,2-dihexadecanoyl-sn-glycerol 3-phosphate [periplasm]
   Genes: WP_087913618.1 or WP_087914139.1 or WP_087916127.1 or WP_087917079.1

77. Phosphatidate transport via ABC system (n-C16:1, periplasm)
   ATP [cytosol] + H2O [cytosol] + 1,2-dihexadec-9-enoyl-sn-glycerol 3-phosphate [cytosol] => ADP [cytosol] + H+ [cytosol] + Phosphate [cytosol] + 1,2-dihexadec-9-enoyl-sn-glycerol 3-phosphate [periplasm]
   Genes: WP_087913618.1 or WP_087914139.1 or WP_087916127.1 or WP_087917079.1

78. Phosphatidate transport via ABC system (n-C18:0, periplasm)
   ATP [cytosol] + H2O [cytosol] + 1,2-dioctadecanoyl-sn-glycerol 3-phosphate [cytosol] => ADP [cytosol] + H+ [cytosol] + Phosphate [cytosol] + 1,2-dioctadecanoyl-sn-glycerol 3-phosphate [periplasm]
   Genes: WP_087913618.1 or WP_087914139.1 or WP_087916127.1 or WP_087917079.1

79. Phosphatidate transport via ABC system (n-C18:1, periplasm)
   ATP [cytosol] + H2O [cytosol] + 1,2-dioctadec-11-enoyl-sn-glycerol 3-phosphate [cytosol] => ADP [cytosol] + H+ [cytosol] + Phosphate [cytosol] + 1,2-dioctadec-11-enoyl-sn-glycerol 3-phosphate [periplasm]
   Genes: WP_087913618.1 or WP_087914139.1 or WP_087916127.1 or WP_087917079.1

80. Phenylacetic acid transport via sodium symport MSF
   Sodium [periplasm] + Phenylacetic acid [periplasm] <=> Sodium [cytosol] + Phenylacetic acid [cytosol]

81. Phosphatidylethanolamine transport via ABC system (n-C12:0, periplasm)
   ATP [cytosol] + H2O [cytosol] + Phosphatidylethanolamine (didodecanoyl, n-C12:0) [cytosol] => ADP [cytosol] + H+ [cytosol] + Phosphate [cytosol] + Phosphatidylethanolamine (didodecanoyl, n-C12:0) [periplasm]
   Genes: WP_087913618.1 or WP_087914139.1 or WP_087916127.1 or WP_087917079.1

82. Phosphatidylethanolamine transport via ABC system (n-C14:0, periplasm)
   ATP [cytosol] + H2O [cytosol] + Phosphatidylethanolamine (ditetradecanoyl, n-C14:0) [cytosol] => ADP [cytosol] + H+ [cytosol] + Phosphate [cytosol] + Phosphatidylethanolamine (ditetradecanoyl, n-C14:0) [periplasm]
   Genes: WP_087913618.1 or WP_087914139.1 or WP_087916127.1 or WP_087917079.1

83. Phosphatidylethanolamine transport via ABC system (n-C14:1, periplasm)
   ATP [cytosol] + H2O [cytosol] + Phosphatidylethanolamine (ditetradec-7-enoyl, n-C14:1) [cytosol] => ADP [cytosol] + H+ [cytosol] + Phosphate [cytosol] + Phosphatidylethanolamine (ditetradec-7-enoyl, n-C14:1) [periplasm]
   Genes: WP_087913618.1 or WP_087914139.1 or WP_087916127.1 or WP_087917079.1

84. Phosphatidylethanolamine transport via ABC system (n-C16:0, periplasm)
   ATP [cytosol] + H2O [cytosol] + Phosphatidylethanolamine (dihexadecanoyl, n-C16:0) [cytosol] => ADP [cytosol] + H+ [cytosol] + Phosphate [cytosol] + Phosphatidylethanolamine (dihexadecanoyl, n-C16:0) [periplasm]
   Genes: WP_087913618.1 or WP_087914139.1 or WP_087916127.1 or WP_087917079.1

85. Phosphatidylethanolamine transport via ABC system (n-C18:0, periplasm)
   ATP [cytosol] + H2O [cytosol] + Phosphatidylethanolamine (dioctadecanoyl, n-C18:0) [cytosol] => ADP [cytosol] + H+ [cytosol] + Phosphate [cytosol] + Phosphatidylethanolamine (dioctadecanoyl, n-C18:0) [periplasm]
   Genes: WP_087913618.1 or WP_087914139.1 or WP_087916127.1 or WP_087917079.1

86. Phosphatidylethanolamine transport via ABC system (n-C18:1, periplasm)
   ATP [cytosol] + H2O [cytosol] + Phosphatidylethanolamine (dioctadec-11-enoyl, n-C18:1) [cytosol] => ADP [cytosol] + H+ [cytosol] + Phosphate [cytosol] + Phosphatidylethanolamine (dioctadec-11-enoyl, n-C18:1) [periplasm]
   Genes: WP_087913618.1 or WP_087914139.1 or WP_087916127.1 or WP_087917079.1

87. Phosphatidylglycerol transport via ABC system (n-C12:0, periplasm)
   ATP [cytosol] + H2O [cytosol] + Phosphatidylglycerol (didodecanoyl, n-C12:0) [cytosol] => ADP [cytosol] + H+ [cytosol] + Phosphate [cytosol] + Phosphatidylglycerol (didodecanoyl, n-C12:0) [periplasm]
   Genes: WP_087913618.1 or WP_087914139.1 or WP_087916127.1 or WP_087917079.1

88. Phosphatidylglycerol transport via ABC system (n-C14:0, periplasm)
   ATP [cytosol] + H2O [cytosol] + Phosphatidylglycerol (ditetradecanoyl, n-C14:0) [cytosol] => ADP [cytosol] + H+ [cytosol] + Phosphate [cytosol] + Phosphatidylglycerol (ditetradecanoyl, n-C14:0) [periplasm]
   Genes: WP_087913618.1 or WP_087914139.1 or WP_087916127.1 or WP_087917079.1

89. Phosphatidylglycerol transport via ABC system (n-C14:1, periplasm)
   ATP [cytosol] + H2O [cytosol] + Phosphatidylglycerol (ditetradec-7-enoyl, n-C14:1) [cytosol] => ADP [cytosol] + H+ [cytosol] + Phosphate [cytosol] + Phosphatidylglycerol (ditetradec-7-enoyl, n-C14:1) [periplasm]
   Genes: WP_087913618.1 or WP_087914139.1 or WP_087916127.1 or WP_087917079.1

90. Phosphatidylglycerol transport via ABC system (n-C16:0, periplasm)
   ATP [cytosol] + H2O [cytosol] + Phosphatidylglycerol (dihexadecanoyl, n-C16:0) [cytosol] => ADP [cytosol] + H+ [cytosol] + Phosphate [cytosol] + Phosphatidylglycerol (dihexadecanoyl, n-C16:0) [periplasm]
   Genes: WP_087913618.1 or WP_087914139.1 or WP_087916127.1 or WP_087917079.1

91. Phosphatidylglycerol transport via ABC system (n-C16:1, periplasm)
   ATP [cytosol] + H2O [cytosol] + Phosphatidylglycerol (dihexadec-9-enoyl, n-C16:1) [cytosol] => ADP [cytosol] + H+ [cytosol] + Phosphate [cytosol] + Phosphatidylglycerol (dihexadec-9-enoyl, n-C16:1) [periplasm]
   Genes: WP_087913618.1 or WP_087914139.1 or WP_087916127.1 or WP_087917079.1

92. Phosphatidylglycerol transport via ABC system (n-C18:0, periplasm)
   ATP [cytosol] + H2O [cytosol] + Phosphatidylglycerol (dioctadecanoyl, n-C18:0) [cytosol] => ADP [cytosol] + H+ [cytosol] + Phosphate [cytosol] + Phosphatidylglycerol (dioctadecanoyl, n-C18:0) [periplasm]
   Genes: WP_087913618.1 or WP_087914139.1 or WP_087916127.1 or WP_087917079.1

93. Phosphatidylglycerol transport via ABC system (n-C18:1, periplasm)
   ATP [cytosol] + H2O [cytosol] + Phosphatidylglycerol (dioctadec-11-enoyl, n-C18:1) [cytosol] => ADP [cytosol] + H+ [cytosol] + Phosphate [cytosol] + Phosphatidylglycerol (dioctadec-11-enoyl, n-C18:1) [periplasm]
   Genes: WP_087913618.1 or WP_087914139.1 or WP_087916127.1 or WP_087917079.1

94. Phosphatidylglycerophosphate transport via ABC system (n-C12:0, periplasm)
   ATP [cytosol] + H2O [cytosol] + Phosphatidylglycerophosphate (didodecanoyl, n-C12:0) [cytosol] => ADP [cytosol] + H+ [cytosol] + Phosphate [cytosol] + Phosphatidylglycerophosphate (didodecanoyl, n-C12:0) [periplasm]
   Genes: WP_087913618.1 or WP_087914139.1 or WP_087916127.1 or WP_087917079.1

95. Phosphatidylglycerophosphate transport via ABC system (n-C14:0, periplasm)
   ATP [cytosol] + H2O [cytosol] + Phosphatidylglycerophosphate (ditetradecanoyl, n-C14:0) [cytosol] => ADP [cytosol] + H+ [cytosol] + Phosphate [cytosol] + Phosphatidylglycerophosphate (ditetradecanoyl, n-C14:0) [periplasm]
   Genes: WP_087913618.1 or WP_087914139.1 or WP_087916127.1 or WP_087917079.1

96. Phosphatidylglycerophosphate transport via ABC system (n-C14:1, periplasm)
   ATP [cytosol] + H2O [cytosol] + Phosphatidylglycerophosphate (ditetradec-7-enoyl, n-C14:1) [cytosol] => ADP [cytosol] + H+ [cytosol] + Phosphate [cytosol] + Phosphatidylglycerophosphate (ditetradec-7-enoyl, n-C14:1) [periplasm]
   Genes: WP_087913618.1 or WP_087914139.1 or WP_087916127.1 or WP_087917079.1

97. Phosphatidylglycerophosphate transport via ABC system (n-C16:0, periplasm)
   ATP [cytosol] + H2O [cytosol] + Phosphatidylglycerophosphate (dihexadecanoyl, n-C16:0) [cytosol] => ADP [cytosol] + H+ [cytosol] + Phosphate [cytosol] + Phosphatidylglycerophosphate (dihexadecanoyl, n-C16:0) [periplasm]
   Genes: WP_087913618.1 or WP_087914139.1 or WP_087916127.1 or WP_087917079.1

98. Phosphatidylglycerophosphate transport via ABC system (n-C16:1, periplasm)
   ATP [cytosol] + H2O [cytosol] + Phosphatidylglycerophosphate (dihexadec-9-enoyl, n-C16:1) [cytosol] => ADP [cytosol] + H+ [cytosol] + Phosphate [cytosol] + Phosphatidylglycerophosphate (dihexadec-9-enoyl, n-C16:1) [periplasm]
   Genes: WP_087913618.1 or WP_087914139.1 or WP_087916127.1 or WP_087917079.1

99. Phosphatidylglycerophosphate transport via ABC system (n-C18:0, periplasm)
   ATP [cytosol] + H2O [cytosol] + Phosphatidylglycerophosphate (dioctadecanoyl, n-C18:0) [cytosol] => ADP [cytosol] + H+ [cytosol] + Phosphate [cytosol] + Phosphatidylglycerophosphate (dioctadecanoyl, n-C18:0) [periplasm]
   Genes: WP_087913618.1 or WP_087914139.1 or WP_087916127.1 or WP_087917079.1

100. Phosphatidylglycerophosphate transport via ABC system (n-C18:1, periplasm)
   ATP [cytosol] + H2O [cytosol] + Phosphatidylglycerophosphate (dioctadec-11-enoyl, n-C18:1) [cytosol] => ADP [cytosol] + H+ [cytosol] + Phosphate [cytosol] + Phosphatidylglycerophosphate (dioctadec-11-enoyl, n-C18:1) [periplasm]
   Genes: WP_087913618.1 or WP_087914139.1 or WP_087916127.1 or WP_087917079.1

101. H+/Propionate symporter (periplasm)
   H+ [periplasm] + Propionate (n-C3:0) [periplasm] => H+ [cytosol] + Propionate (n-C3:0) [cytosol]

102. L-Prolinylglycine (Pro-Gly) transport via ABC system (periplasm)
   ATP [cytosol] + H2O [cytosol] + L-Prolinylglycine [periplasm] => ADP [cytosol] + H+ [cytosol] + Phosphate [cytosol] + L-Prolinylglycine [cytosol]
   Genes: (WP_087915380.1 and WP_087920000.1 and WP_087920001.1 and WP_087920002.1 and WP_087920003.1) or (WP_087915380.1 and WP_087920001.1 and WP_087920002.1 and WP_087920003.1 and WP_087920519.1)

103. L-proline reversible transport via proton symport (periplasm)
   H+ [periplasm] + L-Proline [periplasm] <=> H+ [cytosol] + L-Proline [cytosol]
   Genes: WP_087914200.1

104. Putrescine transport via ABC system (periplasm), EC 3.6.3.31
   ATP [cytosol] + H2O [cytosol] + Putrescine [periplasm] => ADP [cytosol] + H+ [cytosol] + Phosphate [cytosol] + Putrescine [cytosol]
   Genes: WP_087918691.1 or (WP_087915471.1 and WP_087918689.1 and WP_087918690.1 and WP_087918691.1)

105. Salmochelin S4 transport via ABC system periplasm
   ATP [cytosol] + H2O [cytosol] + Salmochelin-S4 [cytosol] => ADP [cytosol] + H+ [cytosol] + Phosphate [cytosol] + Salmochelin-S4 [periplasm]
   Genes: WP_087917080.1

106. Sulfite transport via ABC system (periplasm)
   ATP [cytosol] + H2O [cytosol] + Sulfite [periplasm] => ADP [cytosol] + H+ [cytosol] + Phosphate [cytosol] + Sulfite [cytosol]
   Genes: WP_087913607.1 and WP_087919317.1 and WP_087919318.1 and WP_087919319.1

107. Spermidine transport via ABC system (periplasm), EC 3.6.3.31
   ATP [cytosol] + H2O [cytosol] + Spermidine [periplasm] => ADP [cytosol] + H+ [cytosol] + Phosphate [cytosol] + Spermidine [cytosol]
   Genes: WP_087915471.1 and WP_087918689.1 and WP_087918690.1 and WP_087918691.1

108. Sucrose transport via PEP:Pyr  (periplasm)
   Phosphoenolpyruvate [cytosol] + Sucrose [periplasm] => Pyruvate [cytosol] + Sucrose 6-phosphate [cytosol]
   Genes: WP_087915242.1

109. Taurine transport via ABC system (periplasm), EC 3.6.3.36
   ATP [cytosol] + H2O [cytosol] + Taurine [periplasm] => ADP [cytosol] + H+ [cytosol] + Phosphate [cytosol] + Taurine [cytosol]
   Genes: WP_087917454.1 and WP_087918602.1 and WP_087920451.1

110. L-tyrosine reversible transport via proton symport (periplasm)
   H+ [periplasm] + L-Tyrosine [periplasm] <=> H+ [cytosol] + L-Tyrosine [cytosol]
   Genes: WP_087914200.1

111. UHBZ1t LPAREN pp RPAREN
   H+ [periplasm] + 4-Hydroxybenzoate [periplasm] <=> 4-Hydroxybenzoate [cytosol] + H+ [cytosol]
   Genes: WP_087915722.1

112. Uracil transport in via proton symport (periplasm)
   H+ [periplasm] + Uracil [periplasm] => H+ [cytosol] + Uracil [cytosol]
   Genes: WP_087917686.1

113. D-xylose transport via ABC system (periplasm)
   ATP [cytosol] + H2O [cytosol] + D-Xylose [periplasm] => ADP [cytosol] + H+ [cytosol] + Phosphate [cytosol] + D-Xylose [cytosol]
   Genes: WP_087915095.1 and WP_087915096.1 and WP_087918084.1

114. D-xylose transport in via proton symport (periplasm)
   H+ [periplasm] + D-Xylose [periplasm] => H+ [cytosol] + D-Xylose [cytosol]
   Genes: WP_087913822.1

115. L-xylulose transport in via proton symport (periplasm)
   H+ [periplasm] + L-Xylulose [periplasm] => H+ [cytosol] + L-Xylulose [cytosol]

116. 4-aminobutyrate transport in via proton symport (periplasm)
   4-Aminobutanoate [periplasm] + H+ [periplasm] => 4-Aminobutanoate [cytosol] + H+ [cytosol]
   Genes: WP_087914200.1

117. 4-aminobutyrate/glutamate antiport (periplasm)
   4-Aminobutanoate [cytosol] + L-Glutamate [periplasm] <=> L-Glutamate [cytosol] + 4-Aminobutanoate [periplasm]

118. Arsenate reversible transport via symport (periplasm)
   H+ [periplasm] + Arsenate [periplasm] <=> Arsenate [cytosol] + H+ [cytosol]

119. Arsenate transporter via sodium antiport (periplasm)
   Arsenate [cytosol] + Sodium [periplasm] => Sodium [cytosol] + Arsenate [periplasm]
   Genes: WP_087913897.1

120. L-cysteine export via ABC system (cytoplasm to periplasm), EC 3.6.3.21
   ATP [cytosol] + L-Cysteine [cytosol] + H2O [cytosol] => ADP [cytosol] + H+ [cytosol] + Phosphate [cytosol] + L-Cysteine [periplasm]
   Genes: WP_087918922.1 and WP_087918923.1

121. L-cysteine uptake via ABC system (periplasm), EC 3.6.3.21
   ATP [cytosol] + H2O [cytosol] + L-Cysteine [periplasm] => ADP [cytosol] + L-Cysteine [cytosol] + H+ [cytosol] + Phosphate [cytosol]
   Genes: WP_087917249.1 and WP_087919938.1 and WP_087919939.1

122. L-cysteine export via facilitated transport
   L-Cysteine [cytosol] => L-Cysteine [periplasm]
   Genes: WP_087915571.1 or WP_087918613.1 or WP_087920518.1

123. Glutathione export via ABC system (cytoplasm to periplasm)
   ATP [cytosol] + Reduced glutathione [cytosol] + H2O [cytosol] => ADP [cytosol] + H+ [cytosol] + Phosphate [cytosol] + Reduced glutathione [periplasm]
   Genes: WP_087916132.1 or (WP_087918922.1 and WP_087918923.1)

124. Reduced glutathione via ABC system (periplasm)
   ATP [cytosol] + H2O [cytosol] + Reduced glutathione [periplasm] => ADP [cytosol] + Reduced glutathione [cytosol] + H+ [cytosol] + Phosphate [cytosol]
   Genes: WP_087914175.1 and WP_087915216.1 and WP_087919126.1 and WP_087920003.1

125. L-lysine transport via ABC system (periplasm), EC 3.6.3.21
   ATP [cytosol] + H2O [cytosol] + L-Lysine [periplasm] => ADP [cytosol] + H+ [cytosol] + L-Lysine [cytosol] + Phosphate [cytosol]
   Genes: WP_087919939.1 and WP_087920582.1

126. L-lysine transport out via proton antiport (cytoplasm to periplasm)
   L-Lysine [cytosol] + H+ [periplasm] => H+ [cytosol] + L-Lysine [periplasm]
   Genes: WP_087915772.1

127. L-lysine transport in via proton symport (periplasm)
   H+ [periplasm] + L-Lysine [periplasm] => H+ [cytosol] + L-Lysine [cytosol]
   Genes: WP_087918171.1

128. Melibiose transport in via symport (periplasm)
   H+ [periplasm] + Melibiose [periplasm] => H+ [cytosol] + Melibiose [cytosol]

129. Melibiose transport in via antiport (periplasm)
   Melibiose [cytosol] + H+ [periplasm] => H+ [cytosol] + Melibiose [periplasm]
   Genes: WP_087918661.1 or WP_087918667.1

Genes: WP_087914792.1, WP_087915722.1, WP_087917309.1, WP_087914200.1, WP_087919529.1, WP_087914185.1, WP_087915220.1, WP_087917055.1, WP_087917056.1, WP_087920350.1, WP_087915371.1, WP_087915380.1, WP_087920000.1, WP_087920001.1, WP_087920002.1, WP_087920003.1, WP_087920519.1, WP_087919790.1, WP_087918661.1, WP_087918667.1, WP_087919939.1, WP_087920582.1, WP_087913897.1, WP_087914008.1, WP_087915563.1, WP_087920112.1, WP_087915561.1, WP_087917304.1, WP_087913607.1, WP_087919317.1, WP_087919318.1, WP_087919319.1, WP_087918922.1, WP_087918923.1, WP_087917249.1, WP_087919938.1, WP_087915571.1, WP_087918613.1, WP_087920518.1, WP_087918795.1, WP_087919183.1, WP_087913533.1, WP_087917454.1, WP_087918602.1, WP_087920451.1, WP_087915930.1, WP_087917080.1, WP_087914446.1, WP_087915125.1, WP_087915449.1, WP_087919171.1, WP_087915109.1, WP_087919341.1, WP_087916132.1, WP_087914175.1, WP_087915216.1, WP_087919126.1, WP_087917680.1, WP_087918171.1, WP_087915772.1, WP_087919254.1, WP_087913618.1, WP_087914139.1, WP_087916127.1, WP_087917079.1, WP_087918691.1, WP_087915471.1, WP_087918689.1, WP_087918690.1, WP_087915242.1, WP_087917686.1, WP_087915095.1, WP_087915096.1, WP_087918084.1, WP_087913822.1